Type III secretion system in Oceanobacillus iheyensis HTE831

Genome GCF_000011245.1 (Bacilli); 5 of 37 orthologous groups present.

- MltE, Lytic murein transglycosylase or regulatory protein (may contain LysM/invasin domain), includes type III secretion system proteins IagB/IpgF/YsaH (COG0741): OB_RS11005 (WP_041544551.1, 204 aa), OB_RS15610 (WP_011067458.1, 221 aa)
- SctL, Flagellar biosynthesis/Type III secretion system stator protein FliH/YscL/OrgB/HrpE, SctL family (COG1317): OB_RS08065 (WP_011065957.1, 245 aa)
- SctN, Flagellar biosynthesis/Type III secretion system ATPase FliI/YscN/InvC/EscN, SctN family (COG1157): OB_RS08070 (WP_011065958.1, 439 aa)
- SctQ, Flagellar biosynthesis/Type III secretion system protein FliN/YscQ/SpaO/HrcQ, SctQ family (COG1886): OB_RS08120 (WP_041544130.1, 390 aa)
- YlqH, Type III secretion system substrate exporter, FlhB-like (COG2257): OB_RS07990 (WP_041544129.1, 92 aa)
Not found in this genome: FlgN (COG3418), LcrH (COG6021), LcrQ (COG6030), SctA (COG6009), SctB (COG6010), SctD (COG6011), SctE (COG5613), SctF (COG6012), SctG (COG3126), SctI (COG6013), SctJ (COG4669), SctK (COG6014), SctO (COG6015), SctP (COG6016), SctR (COG4790), SctS (COG4794), SctT (COG4791), SctU (COG4792), SctV (COG4789), SctW (COG6017), SycN (COG6023), TyeA (COG6024), YopE (COG6025), YopH (COG5599), YopM (COG4886), YopP (COG6026), YopR (COG6028), YopT (COG6029), YscB (COG6020), YscE (COG6019), YscG (COG6018), YscX (COG6022)
